# O-Antigen nucleotide sugar biosynthesis - Uruburuella testudinis
KEGG pathway ute00541
Organism: Uruburuella testudinis (Prokaryotes > Bacteria > Betaproteobacteria > Uruburuella)
Derived from the reference map by orthology, which does not show that the pathway is active here.
Only part of this genome's gene assignments is listed here.
Class: Metabolism > Glycan biosynthesis and metabolism

ADP-LDmanHep biosynthesis, sedoheptulose-7P => ADP-LDmanHep (module M00064, complete in this genome)
1. Sedoheptulose 7-phosphate <=> D-glycero-beta-D-manno-Heptose 7-phosphate (R05645, EC 5.3.1.28). Catalysed by D-sedoheptulose 7-phosphate isomerase: LVJ83_02410.
2. D-glycero-beta-D-manno-Heptose 7-phosphate => D-glycero-beta-D-manno-Heptose 1,7-bisphosphate. ATP + D-glycero-beta-D-manno-Heptose 7-phosphate <=> ADP + D-glycero-beta-D-manno-Heptose 1,7-bisphosphate (R05646, EC 2.7.1.167). Catalysed by D-glycero-beta-D-manno-heptose-7-phosphate kinase: rfaE1 (LVJ83_03780).
3. D-glycero-beta-D-manno-Heptose 1,7-bisphosphate => D-glycero-beta-D-manno-Heptose 1-phosphate. D-glycero-beta-D-manno-Heptose 1,7-bisphosphate + H2O <=> D-glycero-beta-D-manno-Heptose 1-phosphate + Orthophosphate (R05647, EC 3.1.3.82). Catalysed by D-glycero-D-manno-heptose 1,7-bisphosphate phosphatase: gmhB (LVJ83_03495).
4. D-glycero-beta-D-manno-Heptose 1-phosphate => ADP-D-glycero-beta-D-manno-heptose. ATP + D-glycero-beta-D-manno-Heptose 1-phosphate <=> Diphosphate + ADP-D-glycero-beta-D-manno-heptose (R05644, EC 2.7.7.70). Catalysed by D-glycero-beta-D-manno-heptose 1-phosphate adenylyltransferase: LVJ83_02305.
5. ADP-D-glycero-beta-D-manno-heptose <=> ADP-L-glycero-beta-D-manno-heptose (R05176, EC 5.1.3.20). Catalysed by ADP-L-glycero-D-manno-heptose 6-epimerase: rfaD (LVJ83_03785).

CMP-KDO biosynthesis, ribulose-5P => CMP-KDO (module M00063, complete in this genome)
1. D-Ribulose 5-phosphate <=> D-Arabinose 5-phosphate. D-Arabinose 5-phosphate <=> D-Ribulose 5-phosphate (R01530, EC 5.3.1.13). Catalysed by arabinose-5-phosphate isomerase: LVJ83_02455.
2. D-Arabinose 5-phosphate => 3-Deoxy-D-manno-octulosonate 8-phosphate. 3-Deoxy-D-manno-octulosonate 8-phosphate + Orthophosphate <=> Phosphoenolpyruvate + D-Arabinose 5-phosphate + H2O (R03254, EC 2.5.1.55). Catalysed by 2-dehydro-3-deoxyphosphooctonate aldolase (KDO 8-P synthase): kdsA (LVJ83_12635).
3. 3-Deoxy-D-manno-octulosonate 8-phosphate => 3-Deoxy-D-manno-octulosonate. 3-Deoxy-D-manno-octulosonate 8-phosphate + H2O <=> 3-Deoxy-D-manno-octulosonate + Orthophosphate (R03350, EC 3.1.3.45). Catalysed by 3-deoxy-D-manno-octulosonate 8-phosphate phosphatase (KDO 8-P phosphatase): LVJ83_02460.
4. 3-Deoxy-D-manno-octulosonate => CMP-3-deoxy-D-manno-octulosonate. CTP + 3-Deoxy-D-manno-octulosonate <=> Diphosphate + CMP-3-deoxy-D-manno-octulosonate (R03351, EC 2.7.7.38). Catalysed by 3-deoxy-manno-octulosonate cytidylyltransferase (CMP-KDO synthetase): kdsB (LVJ83_03915).

dTDP-L-Rha biosynthesis, Glc-1P => dTDP-L-Rha (module M00793, complete in this genome)
1. D-Glucose 1-phosphate => dTDP-glucose. dTTP + D-Glucose 1-phosphate <=> Diphosphate + dTDP-glucose (R02328, EC 2.7.7.24). Catalysed by glucose-1-phosphate thymidylyltransferase: rfbA (LVJ83_03480).
2. dTDP-glucose => dTDP-4-oxo-6-deoxy-D-glucose. dTDP-glucose <=> dTDP-4-oxo-6-deoxy-D-glucose + H2O (R06513, EC 4.2.1.46). Catalysed by dTDP-glucose 4,6-dehydratase: rfbB (LVJ83_03475).
3. dTDP-4-oxo-6-deoxy-D-glucose <=> dTDP-4-dehydro-beta-L-rhamnose (R06514, EC 5.1.3.13). Catalysed by dTDP-4-dehydrorhamnose 3,5-epimerase: rfbC (LVJ83_03485).
4. dTDP-4-dehydro-beta-L-rhamnose => dTDP-L-rhamnose. dTDP-L-rhamnose + NADP+ <=> dTDP-4-dehydro-beta-L-rhamnose + NADPH + H+ (R02777, EC 1.1.1.133). Catalysed by dTDP-4-dehydrorhamnose reductase: rfbD (LVJ83_10170).

GDP-DDmanHep biosynthesis, sedoheptulose-7P => GDP-DDmanHep (module M01028, partly present)
1. Sedoheptulose 7-phosphate <=> D-glycero-alpha-D-manno-Heptose 7-phosphate (R09769, EC 5.3.1.28). Catalysed by D-sedoheptulose 7-phosphate isomerase: LVJ83_02410.
2. D-glycero-alpha-D-manno-Heptose 7-phosphate => D-glycero-alpha-D-manno-Heptose 1,7-bisphosphate. Reaction R09770.
3. D-glycero-alpha-D-manno-Heptose 1,7-bisphosphate => D-glycero-alpha-D-manno-Heptose 1-phosphate. D-glycero-alpha-D-manno-Heptose 1,7-bisphosphate + H2O <=> D-glycero-alpha-D-manno-Heptose 1-phosphate + Orthophosphate (R09771, EC 3.1.3.83). Catalysed by D-glycero-D-manno-heptose 1,7-bisphosphate phosphatase: gmhB.
4. D-glycero-alpha-D-manno-Heptose 1-phosphate => GDP-D-glycero-alpha-D-manno-heptose. Reaction R09772.

Further reactions
* UDP-N-acetyl-alpha-D-glucosamine => UDP-2-acetamido-4-dehydro-2,6-dideoxyglucose. UDP-N-acetyl-alpha-D-glucosamine <=> UDP-2-acetamido-4-dehydro-2,6-dideoxyglucose + H2O (R10266, EC 4.2.1.135). Catalysed by UDP-N-acetylglucosamine 4,6-dehydratase: LVJ83_02530.
* UDP-glucose => UDP-glucuronate. UDP-glucose + H2O + 2 NAD+ <=> UDP-glucuronate + 2 NADH + 2 H+ (R00286, EC 1.1.1.22). Catalysed by UDPglucose 6-dehydrogenase: LVJ83_12625.
* CDP-4-dehydro-6-deoxy-D-glucose => CDP-4-dehydro-3,6-dideoxy-D-glucose. CDP-4-dehydro-3,6-dideoxy-D-glucose + NAD+ + H2O <=> CDP-4-dehydro-6-deoxy-D-glucose + NADH + H+ (R03391, EC 1.17.1.1). Catalysed by CDP-4-dehydro-6-deoxyglucose reductase, E3: LVJ83_05730.
* CDP-4-dehydro-6-deoxy-D-glucose => CDP-4-dehydro-3,6-dideoxy-D-glucose. CDP-4-dehydro-3,6-dideoxy-D-glucose + NADP+ + H2O <=> CDP-4-dehydro-6-deoxy-D-glucose + NADPH + H+ (R03392, EC 1.17.1.1). Catalysed by CDP-4-dehydro-6-deoxyglucose reductase, E3: LVJ83_05730.
* UDP-N-acetyl-alpha-D-glucosamine => UDP-N-acetyl-2-amino-2-deoxy-D-glucuronate. UDP-N-acetyl-alpha-D-glucosamine + 2 NAD+ + H2O <=> UDP-N-acetyl-2-amino-2-deoxy-D-glucuronate + 2 NADH + 2 H+ (R00421, EC 1.1.1.136). Catalysed by UDP-N-acetyl-D-glucosamine dehydrogenase: LVJ83_02580.
* UDP-2-acetamido-4-amino-2,4,6-trideoxy-alpha-D-glucose => UDP-N,N'-diacetylbacillosamine. UDP-2-acetamido-4-amino-2,4,6-trideoxy-alpha-D-glucose + Acetyl-CoA <=> UDP-N,N'-diacetylbacillosamine + CoA (R10099, EC 2.3.1.203). Catalysed by UDP-N-acetylbacillosamine N-acetyltransferase: LVJ83_05805.
* D-Glucose 1-phosphate <=> UDP-glucose. UTP + D-Glucose 1-phosphate <=> Diphosphate + UDP-glucose (R00289, EC 2.7.7.9). Catalysed by UTP--glucose-1-phosphate uridylyltransferase: galU (LVJ83_04255), galU (LVJ83_12640).
* N-Acetyl-alpha-D-glucosamine 1-phosphate => UDP-N-acetyl-alpha-D-glucosamine. UTP + N-Acetyl-alpha-D-glucosamine 1-phosphate <=> Diphosphate + UDP-N-acetyl-alpha-D-glucosamine (R00416, EC 2.7.7.23). Catalysed by bifunctional UDP-N-acetylglucosamine pyrophosphorylase / glucosamine-1-phosphate N-acetyltransferase: glmU (LVJ83_00120), LVJ83_09980.

Modules complete in this genome
* CMP-KDO biosynthesis, ribulose-5P => CMP-KDO (M00063)
* ADP-LDmanHep biosynthesis, sedoheptulose-7P => ADP-LDmanHep (M00064)
* dTDP-L-Rha biosynthesis, Glc-1P => dTDP-L-Rha (M00793)
